MapMan bin: Carbohydrate metabolism > starch metabolism > biosynthesis > starch synthase activities > starch synthase (SSII)
Species: Eragrostis curvula
Database: MapMan bin assignment (PLAZA 5.0)
Identifier: 3.2.2.4.2
Parent bin: Carbohydrate metabolism > starch metabolism > biosynthesis > starch synthase activities

Genes assigned to this bin (5):
EJB05_53431, EJB05_45544, EJB05_20018, EJB05_45546, EJB05_22245
